Glycerophospholipid metabolism in Xenorhabdus khoisanae

Class: Membrane lipid metabolism. Proteins placed by automatic annotation (unreviewed entries).

Member: glycerol-3-phosphate dehydrogenase [NAD(P)(+)] (EC 1.1.1.94); glycerol-3-phosphate dehydrogenase (NAD(+)) (EC 1.1.1.8). Genes: gpsA (AB204_18570, A0A0J5FNH1)
  sn-glycerol 3-phosphate + NAD(+) = dihydroxyacetone phosphate + NADH + H(+) [RHEA:11092]
  sn-glycerol 3-phosphate + NADP(+) = dihydroxyacetone phosphate + NADPH + H(+) [RHEA:11096]
